1,6-anhydro-N-acetylmuramate degradation in Pseudoxanthomonas suwonensis 11-1

Class: Amino-sugar metabolism. Proteins placed by automatic annotation (unreviewed entries).

Member: anhydro-N-acetylmuramic acid kinase (EC 2.7.1.170). Genes: anmK (Psesu_0166, E6WPS3)
  1,6-anhydro-N-acetyl-beta-muramate + ATP + H2O = N-acetyl-D-muramate 6-phosphate + ADP + H(+) [RHEA:24952]
